# Protein biosynthesis > ribosome biogenesis > small ribosomal subunit (SSU) > SSU processome > pre-40S ribosomal subunit nuclear assembly > UtpC module

Organism: Helianthus annuus
Source: MapMan bin assignment (PLAZA 5.0)

Protein biosynthesis > ribosome biogenesis > small ribosomal subunit (SSU) > SSU processome > pre-40S ribosomal subunit nuclear assembly > UtpC module > assembly factor (UTP22) (1):
- HanXRQChr09g0261511

Protein biosynthesis > ribosome biogenesis > small ribosomal subunit (SSU) > SSU processome > pre-40S ribosomal subunit nuclear assembly > UtpC module > assembly factor (RRP7) (1):
- HanXRQChr03g0078031

Identifier: 17.1.3.2.1.4
Parent bin: Protein biosynthesis > ribosome biogenesis > small ribosomal subunit (SSU) > SSU processome > pre-40S ribosomal subunit nuclear assembly
Child terms with annotated genes: Protein biosynthesis > ribosome biogenesis > small ribosomal subunit (SSU) > SSU processome > pre-40S ribosomal subunit nuclear assembly > UtpC module > assembly factor (UTP22) (1); Protein biosynthesis > ribosome biogenesis > small ribosomal subunit (SSU) > SSU processome > pre-40S ribosomal subunit nuclear assembly > UtpC module > assembly factor (RRP7) (1)
